EMBL GEMs Anditalea andensis LY1: Methylglyoxal Metabolism
Organism: Anditalea andensis LY1
4 reactions and 7 genes.
The model file names no subsystems; reactions are grouped by the subsystem or pathway that their identifiers have in BiGG, VMH, KEGG or MetaCyc, so a group may be only a fragment of its pathway.

- Dihydroxyacetone phosphate => Methylglyoxal + Phosphate in the cytosol. Methylglyoxal synthase (EC 4.2.3.3), encoded by WP_035077272.1 (can also be spontaneous).
- H+ + Methylglyoxal + NADPH => Acetol + NADP+ in the cytosol. Aldose reductase (methylglyoxal) (EC 1.1.1.-), encoded by WP_035068629.1.
- Reduced glutathione + Methylglyoxal => (R)-S-Lactoylglutathione in the cytosol. Lactoylglutathione lyase (EC 4.4.1.5), encoded by WP_035072950.1 or WP_035075438.1 or WP_035076161.1.
- H2O + (R)-S-Lactoylglutathione => Reduced glutathione + H+ + D-Lactate in the cytosol. Hydroxyacylglutathione hydrolase (EC 3.1.2.6), encoded by WP_035070655.1 or WP_035076146.1.

Genes: WP_035068629.1, WP_035070655.1, WP_035076146.1, WP_035072950.1, WP_035075438.1, WP_035076161.1, WP_035077272.1